# Sulfoquinovose metabolism - Thermoleptolyngbya sichuanensis
KEGG pathway theu00566
Organism: Thermoleptolyngbya sichuanensis (Prokaryotes > Bacteria > Cyanobacteriota > Thermoleptolyngbya)
Genes are placed on KEGG's reference pathway by orthology. The organism may not use every step.

[Sulfoquinovosyldiacylglycerol (SQDG) biosynthesis, glucose-1P => SQDG (module M01048, complete in this genome)]
1) D-Glucose 1-phosphate => UDP-glucose. UTP + D-Glucose 1-phosphate <=> Diphosphate + UDP-glucose (R00289, EC 2.7.7.9). Catalysed by UTP---glucose-1-phosphate uridylyltransferase: HPC62_03615.
2) UDP-glucose => UDP-6-sulfoquinovose. UDP-glucose + Sulfite <=> UDP-6-sulfoquinovose + H2O (R05775, EC 3.13.1.1). Catalysed by UDP-sulfoquinovose synthase: HPC62_07305.
3) UDP-6-sulfoquinovose + 1,2-Diacyl-sn-glycerol => Sulfoquinovosyldiacylglycerol. UDP-6-sulfoquinovose + 1,2-Diacyl-sn-glycerol <=> Sulfoquinovosyldiacylglycerol + UDP (R06867). Catalysed by sulfoquinovosyltransferase: HPC62_07310.

[Further reactions]
* (2R)-3-Sulfolactate <=> 3-Sulfopyruvate. (2R)-3-Sulfolactate + NAD+ <=> 3-Sulfopyruvate + NADH + H+ (R07136, EC 1.1.1.37). Catalysed by malate dehydrogenase: mdh (HPC62_11220).

[Modules complete in this genome]
* Sulfoquinovosyldiacylglycerol (SQDG) biosynthesis, glucose-1P => SQDG (M01048)
